EMBL GEMs Patulibacter americanus DSM 16676: 4 hydroxyphenylacetate catabolism
Organism: Patulibacter americanus DSM 16676
5 reactions and 4 genes.
The model file names no subsystems; reactions are grouped by the subsystem or pathway that their identifiers have in BiGG, VMH, KEGG or MetaCyc, so a group may be only a fragment of its pathway.

1. 4 hydroxyphenylacetate 3 monooxygenase nadh (HPA3MO), EC 1.14.14.9
   H+ + Nicotinamide adenine dinucleotide - reduced + O2 + 4-Hydroxyphenylacetate -> H2O + Nicotinamide adenine dinucleotide + 3-4-Dihydroxyphenylacetate  (cytosol)
   Genes: WP_022929032.1

2. 3 4 dihydroxyphenylacetate 2 3 dioxygenase (DHPDO), EC 1.13.11.15
   O2 + 3-4-Dihydroxyphenylacetate -> H+ + 2-Hydroxy-5-carboxymethylmuconate-Semialdehyde  (cytosol)
   Genes: WP_022929553.1

3. 4 carboxy 2 hydroxymuconate 6 semialdehyde dehydrogenase (CMCMSAD), EC 1.2.1.60
   H2O + Nicotinamide adenine dinucleotide + 2-Hydroxy-5-carboxymethylmuconate-Semialdehyde -> 2 H+ + Nicotinamide adenine dinucleotide - reduced + 5-Carboxymethyl-2-hydroxymuconate  (cytosol)
   Genes: WP_022928838.1

4. 5 carboxymethyl 2 hydroxymuconate delta isomerase (CMHMI), EC 5.3.3.10
   5-Carboxymethyl-2-hydroxymuconate -> 5-Carboxy-2-oxohept-3-enedioate  (cytosol)

5. 5 carboxy 2 oxohept 3 enedioate decarboxylation (OPTCCL)
   H+ + 5-Carboxy-2-oxohept-3-enedioate -> CO2 + 2-Hydroxyhepta-2-4-dienedioate  (cytosol)
   Genes: WP_022928844.1

Genes: WP_022928838.1, WP_022929553.1, WP_022929032.1, WP_022928844.1